One subsystem of phaeogem Pelvetia canaliculata, a genome-scale metabolic model of Pelvetia canaliculata: 4 reactions and 5 genes.

1. 4-Hydroxyphenylpyruvate:oxygen oxidoreductase
   3-(4-hydroxyphenyl)pyruvate + dioxygen -> CO2 + homogentisate  (cytosol)
   Genes: (P_canaliculata_contig212_10533_1) or (P_canaliculata_contig2019_10132_1) or (P_canaliculata_contig37679_15305_1)

2. rxn07332
   S-adenosyl-L-methionine + 2-methyl-6-phytyl-1,4-benzoquinol -> H+ + 2,3-dimethyl-6-phytyl-1,4-benzoquinol + S-adenosyl-L-homocysteine  (cytosol)
   Genes: (P_canaliculata_contig2979_13418_1) or (P_canaliculata_contig12451_3207_1)

3. rxn07335
   S-adenosyl-L-methionine + δ-tocopherol -> S-adenosyl-L-homocysteine + β-tocopherol + H+  (cytosol)
   Genes: (P_canaliculata_contig2979_13418_1) or (P_canaliculata_contig12451_3207_1)

4. S-adenosyl-L-methionine:gamma-tocopherol 5-O-methyltransferase
   S-adenosyl-L-methionine + γ-tocopherol -> S-adenosyl-L-homocysteine + α-tocopherol + H+  (cytosol)
   Genes: (P_canaliculata_contig2979_13418_1) or (P_canaliculata_contig12451_3207_1)

Subsystem: vitamin E biosynthesis (tocopherols)